Pathway: Caprolactam degradation - Burkholderia ubonensis
KEGG pathway bub00930
Organism: Burkholderia ubonensis (Prokaryotes > Bacteria > Betaproteobacteria > Burkholderia)
Genes are placed on KEGG's reference pathway by orthology. The organism may not use every step.
Class: Metabolism > Xenobiotics biodegradation and metabolism

## Reactions
  5-Carboxy-2-pentenoyl-CoA => (3S)-3-Hydroxyadipyl-CoA. 5-Carboxy-2-pentenoyl-CoA + H2O <=> (3S)-3-Hydroxyadipyl-CoA (R06942, EC 4.2.1.17). Catalysed by enoyl-CoA hydratase: BW23_1205.
  Cyclohexyl isocyanide => N-Cyclohexylformamide. N-Cyclohexylformamide <=> Cyclohexyl isocyanide + H2O (R05771, EC 4.2.1.103). Catalysed by cyclohexyl-isocyanide hydratase: BW23_2234.
  Cyclohexane => Cyclohexanol. Cyclohexane + Oxygen + NADH + H+ <=> Cyclohexanol + NAD+ + H2O (R06945, EC 1.14.15.3). Catalysed by alkane 1-monooxygenase: BW23_760.

## Compounds on the reference map, across all species
Cyclohexanone; Cyclohexylamine; Cyclohexanol; 2-Hydroxycyclohexan-1-one; N-(6-Aminohexanoyl)-6-aminohexanoate; epsilon-Caprolactone; 3-Oxoadipyl-CoA; 6-Aminohexanoate; Cyclohexylsulfamate; 6-Hydroxyhexan-6-olide; trans-1,2-Cyclohexanediol; 1,8-Diazacyclotetradecane-2,9-dione; Adipate semialdehyde; 6-Hydroxyhexanoic acid; Adipate; Cyclohexane-1,2-dione; epsilon-Caprolactam; Cyclohexane; N-Cyclohexylformamide; Cyclohexyl isocyanide; cis-1,2-Cyclohexanediol; Adipyl-CoA; 5-Carboxy-2-pentenoyl-CoA; (3S)-3-Hydroxyadipyl-CoA; [N-(6-Aminohexanoyl)]n; 6-Aminohexanoate cyclic oligomer

## Related pathways
  Benzoate degradation
